Organism: Aeropyrum pernix K1, genome GCF_000011125.1 (Crenarchaeota); 2 of 3 orthologous groups of one pathway present.

- LipA, Lipoate synthase (COG0320; EC 2.8.1.8): APE_RS07890 (WP_241759695.1, 295 aa)
  [[Fe-S] cluster scaffold protein carrying a second [4Fe-4S](2+) cluster] + N(6)-octanoyl-L-lysyl-[protein] + 2 oxidized [2Fe-2S]-[ferredoxin] + 2 S-adenosyl-L-methionine + 4 H(+) = [[Fe-S] cluster scaffold protein] + N(6)-[(R)-dihydrolipoyl]-L-lysyl-[protein] + 4 Fe(3+) + 2 hydrogen sulfide + 2 5'-deoxyadenosine + 2 L-methionine + 2 reduced [2Fe-2S]-[ferredoxin]
- LplA, Lipoate-protein ligase A (COG0095; EC 6.3.1.20): APE_RS07880 (WP_010866952.1, 264 aa), APE_RS07885 (WP_010866953.1, 264 aa), APE_RS08610 (WP_197524302.1, 384 aa)
  L-lysyl-[lipoyl-carrier protein] + (R)-lipoate + ATP = N(6)-[(R)-lipoyl]-L-lysyl-[lipoyl-carrier protein] + AMP + diphosphate + H(+)
Not found in this genome: LipB (COG0321)

Pathway or system: Lipoate biosynthesis.
